RNA processing > RNA modification > mRNA methylation > adenosine N6-methylation > E3 ubiquitin ligase (HAKAI)
Miscanthus sinensis, MapMan bin assignment (PLAZA 5.0)

Identifier: 16.5.8.1.2
Parent bin: RNA processing > RNA modification > mRNA methylation > adenosine N6-methylation

Genes assigned to this bin (1):
- Misin02G184500
